Organism: Cenchrus purpureus
Source: MapMan bin assignment (PLAZA 5.0)

Genes assigned to this bin (2):
- GWHGAORA062721
- GWHGAORA021801

MapMan bin: Cell wall organisation > pectin > homogalacturonan > biosynthesis > methyltransferase (QUA)
Identifier: 21.3.1.1.2
Parent bin: Cell wall organisation > pectin > homogalacturonan > biosynthesis
